Gluconeogenesis in Seinonella peptonophila

Class: Carbohydrate biosynthesis. Proteins placed by automatic annotation (unreviewed entries).

Member: glucose-6-phosphate isomerase (EC 5.3.1.9). Genes: pgi (SAMN05444392_10263, A0A1M4UWV8)
  alpha-D-glucose 6-phosphate = beta-D-fructose 6-phosphate [RHEA:11816]
Member: triose-phosphate isomerase (EC 5.3.1.1). Genes: tpiA (SAMN05444392_10749, A0A1M4YMX1)
  D-glyceraldehyde 3-phosphate = dihydroxyacetone phosphate [RHEA:18585]
